# Pacsin1
Organism: Mus musculus (translated from human by orthology)
Identifier: Q61644
Protein name: Protein kinase C and casein kinase substrate in neurons protein 1

Regulation collected from pathway and interaction resources:
- Pak6 (Serine/threonine-protein kinase PAK 6) activates Pacsin1 [PhosphoSite, SIGNOR, iPTMnet; PMID 23918399, 24204982, 22371566]
- Pak4 (Serine/threonine-protein kinase PAK 4) activates Pacsin1 [SIGNOR; PMID 22371566]
- Pak5 (Serine/threonine-protein kinase PAK 5) activates Pacsin1 [SIGNOR; PMID 22371566]
- Gata3 (Trans-acting T-cell-specific transcription factor GATA-3) induces transcription of Pacsin1 [HTRI, HTRIdb, DoRothEA confidence D; PMID 19559773]
- Phosphorylation at Ser343 by Pak6 [PhosphoSite, SIGNOR; PMID 22371566]; Pak4 [SIGNOR; PMID 22371566]; Pak5 [SIGNOR; PMID 22371566]
- Phosphorylation at Ser358 by Csnk2a1 [PhosphoSite]
- Binding partners, no direction known: Ankrd24 [SPIKE; PMID 20936779]; Arhgap17 [HINT, HPRD, Lit-BM-17, SPIKE; PMID 11431473, 20936779]; Cobl [HINT, IntAct, SPIKE; PMID 33961781, 20936779, 31413325]; Dnm1 [HINT, HPRD, SPIKE; PMID 11082044, 15252009, 9950691, 16713569]; Ehbp1 [SPIKE; PMID 20936779]; Fth1 [SPIKE; PMID 20936779]; Gas7 [SPIKE; PMID 20936779]; Htt [DOMINO, HINT, HPRD, Lit-BM-17, SPIKE; PMID 12354780, 17161366, 17500595, 16713569]; Kat7 [HPRD, SPIKE; PMID 16169070]; Mtatp8 [SPIKE; PMID 20936779]; Pacsin1 [HINT, HPRD, Lit-BM-17; PMID 11082044, 19549836]; Pacsin2 [HINT, HPRD, HuRI, IntAct, Lit-BM-17, SPIKE; PMID 11082044, 33961781, 16189514, 20936779, 25416956, 31413325, 32296183]; Pacsin3 [HINT, HPRD, HuRI, IntAct, Lit-BM-17; PMID 11082044, 33961781, 25416956, 31515488, 32296183]; Rtkn2 [SPIKE; PMID 20936779]; Synj1 [HINT, HPRD; PMID 11082044, 11292345]; Tpm4 [SPIKE; PMID 20936779]; Wasl [HINT, HPRD, SPIKE; PMID 11082044, 12426380, 16713569]